Gut microbiome atlas model msp_0102: Citrate cycle (TCA cycle)
Organism: unclassified Bacteroides (metagenomic species pangenome msp_0102)
11 reactions.
The model file names no subsystems; reactions are grouped by the subsystem or pathway that their identifiers have in BiGG, VMH, KEGG or MetaCyc, so a group may be only a fragment of its pathway.

- H+ + Oxalosuccinate → CO2 + 2-Oxoglutarate in the cytosol. Oxalosuccinate:NADP+ oxidoreductase (decarboxylating) (EC 1.1.1.42), no gene assigned.
- CoA + 2-Oxoglutarate + 2 Oxidizedferredoxin → CO2 + 2 H+ + Succinyl-CoA + 2 Reducedferredoxin in the cytosol. 2-oxoglutarate:ferredoxin oxidoreductase (decarboxylating) (EC 1.2.7.3), no gene assigned.
- ATP + CoA + Succinate ⇌ ADP + Phosphate + Succinyl-CoA in the cytosol. Succinate:CoA ligase (ADP-forming) (EC 6.2.1.4, 6.2.1.5), no gene assigned.
- NAD + L-Malate ⇌ NADH + Oxaloacetate + H+ in the cytosol. (S)-malate:NAD+ oxidoreductase (EC 1.1.1.37), no gene assigned.
- ATP + Pyruvate + H2CO3 ⇌ ADP + Phosphate + Oxaloacetate + H+ in the cytosol. Pyruvate:carbon-dioxide ligase (ADP-forming) (EC 6.4.1.1), no gene assigned.
- H2O + Acetyl-CoA + Oxaloacetate → CoA + H+ + Citrate in the cytosol. Citrate oxaloacetate-lyase ((pro-3S)-CH2COO- -> acetyl-CoA) (EC 2.3.3.1, 2.3.3.3, 4.1.3.7), no gene assigned.
- Citrate ⇌ H2O + cis-Aconitate in the cytosol. citrate hydro-lyase (EC 4.2.1.3, 4.2.1.4), no gene assigned.
- Isocitrate ⇌ H2O + cis-Aconitate in the cytosol. isocitrate hydro-lyase (EC 4.2.1.3), no gene assigned.
- L-Malate ⇌ H2O + Fumarate in the cytosol. (S)-Malate hydro-lyase (EC 4.2.1.2), no gene assigned.
- Succinate + Q ⇌ Fumarate + QH2 in the cytosol. Succinate:ubiquinone oxidoreductase (EC 1.3.5.1), no gene assigned.
- NADPH + H+ + Oxalosuccinate → NADP + Isocitrate in the cytosol. Isocitrate:NADP+ oxidoreductase (decarboxylating) (EC 1.1.1.42), no gene assigned.